Flavobacterium_frigidarium_S12_bc09_testmultiplegenomes (TheMEMOLab/SalmonMicrobialGenomeAtlas_SMGA): D-Glutamine and D-glutamate metabolism
Organism: Flavobacterium frigidarium
3 reactions and 3 genes.
The model file names no subsystems; reactions are grouped by the subsystem or pathway that their identifiers have in BiGG, VMH, KEGG or MetaCyc, so a group may be only a fragment of its pathway.

1. glutamate racemase, EC 5.1.1.3
   L-Glutamate <-> D-Glutamate  (cytosol)
   Genes: Flavobacterium_frigidarium_S12_bc09__testmultiplegenomes.RAST.CDS.416

2. UDP N acetylmuramoyl L alanine D glutamate ligaseADP forming, EC 6.3.2.9
   ATP + D-Glutamate + UDP-N-acetylmuramoyl-L-alanine -> H+ + ADP + Phosphate + UDP-N-acetylmuramoyl-L-alanyl-D-glutamate  (cytosol)
   Genes: Flavobacterium_frigidarium_S12_bc09__testmultiplegenomes.RAST.CDS.529

3. UDP N acetylmuramate L alanine ligase ADP forming, EC 6.3.2.8
   ATP + L-Alanine + UDP-N-acetylmuramate -> H+ + ADP + Phosphate + UDP-N-acetylmuramoyl-L-alanine  (cytosol)
   Genes: Flavobacterium_frigidarium_S12_bc09__testmultiplegenomes.RAST.CDS.532